# Pyruvate metabolism - eko
KEGG pathway eko00620
Organism: eko
Genes are placed on KEGG's reference pathway by orthology. The organism may not use every step.
Class: Metabolism > Carbohydrate metabolism

Pyruvate oxidation, pyruvate => acetyl-CoA (module M00307, complete in this genome)
Step 1: Pyruvate + Thiamin diphosphate => 2-(alpha-Hydroxyethyl)thiamine diphosphate. Pyruvate + Thiamin diphosphate <=> 2-(alpha-Hydroxyethyl)thiamine diphosphate + CO2 (R00014, EC 1.2.4.1). Catalysed by pyruvate dehydrogenase E1 component: EKO11_3802.
Step 2: 2-(alpha-Hydroxyethyl)thiamine diphosphate + Enzyme N6-(lipoyl)lysine <=> [Dihydrolipoyllysine-residue acetyltransferase] S-acetyldihydrolipoyllysine + Thiamin diphosphate (R03270, EC 1.2.4.1). Catalysed by pyruvate dehydrogenase E1 component: EKO11_3802.
Step 3: [Dihydrolipoyllysine-residue acetyltransferase] S-acetyldihydrolipoyllysine <=> Acetyl-CoA + Enzyme N6-(dihydrolipoyl)lysine. Acetyl-CoA + Enzyme N6-(dihydrolipoyl)lysine <=> CoA + [Dihydrolipoyllysine-residue acetyltransferase] S-acetyldihydrolipoyllysine (R02569, EC 2.3.1.12). Catalysed by pyruvate dehydrogenase E2 component (dihydrolipoyllysine-residue acetyltransferase): EKO11_3801.
* Alternative to steps 1-3: Pyruvate => Acetyl-CoA. Pyruvate + CoA + NAD+ <=> Acetyl-CoA + CO2 + NADH + H+ (R00209, EC 1.2.1.104). Catalysed by pyruvate dehydrogenase E1 component: EKO11_3802; dihydrolipoyl dehydrogenase: EKO11_3800; pyruvate dehydrogenase E2 component (dihydrolipoyllysine-residue acetyltransferase): EKO11_3801. Alternatively: 2 Reduced ferredoxin + Acetyl-CoA + CO2 + 2 H+ <=> 2 Oxidized ferredoxin + Pyruvate + CoA (R01196, EC 1.2.7.1). Catalysed by pyruvate-ferredoxin/flavodoxin oxidoreductase: EKO11_2436. Alternatively: Pyruvate + CoA + Oxidized flavodoxin <=> Acetyl-CoA + CO2 + Reduced flavodoxin (R10866, EC 1.2.8.1). Catalysed by pyruvate-ferredoxin/flavodoxin oxidoreductase: EKO11_2436.
Step 4: Enzyme N6-(dihydrolipoyl)lysine <=> Enzyme N6-(lipoyl)lysine. Enzyme N6-(dihydrolipoyl)lysine + NAD+ <=> Enzyme N6-(lipoyl)lysine + NADH + H+ (R07618, EC 1.8.1.4). Catalysed by dihydrolipoyl dehydrogenase: EKO11_3800.

Phosphate acetyltransferase-acetate kinase pathway, acetyl-CoA => acetate (module M00579, complete in this genome)
Step 1: Acetyl-CoA <=> Acetyl phosphate. Acetyl-CoA + Orthophosphate <=> CoA + Acetyl phosphate (R00230, EC 2.3.1.8). Catalysed by phosphotransacetylase: EKO11_1280; phosphate acetyltransferase: EKO11_1468.
Step 2: Acetyl phosphate <=> Acetate. ATP + Acetate <=> ADP + Acetyl phosphate (R00315, EC 2.7.2.1). Catalysed by acetate kinase: EKO11_1469.

CAM (Crassulacean acid metabolism), dark (module M00168, complete in this genome)
Step 1: Phosphoenolpyruvate + CO2 => Oxaloacetate. Orthophosphate + Oxaloacetate <=> H2O + Phosphoenolpyruvate + CO2 (R00345, EC 4.1.1.31). Catalysed by phosphoenolpyruvate carboxylase: EKO11_4356.
Step 2: Oxaloacetate <=> (S)-Malate. (S)-Malate + NAD+ <=> Oxaloacetate + NADH + H+ (R00342, EC 1.1.1.37). Catalysed by malate dehydrogenase: EKO11_0488.

Further reactions
* (S)-Malate <=> Pyruvate + CO2. (S)-Malate + NADP+ <=> Pyruvate + CO2 + NADPH + H+ (R00216, EC 1.1.1.40). Catalysed by malate dehydrogenase (oxaloacetate-decarboxylating)(NADP+): EKO11_1275.
* Pyruvate <=> Phosphoenolpyruvate. ATP + Pyruvate + H2O <=> AMP + Phosphoenolpyruvate + Orthophosphate (R00199, EC 2.7.9.2). Catalysed by pyruvate, water dikinase: EKO11_2073.
* Phosphoenolpyruvate => Pyruvate. ATP + Pyruvate <=> ADP + Phosphoenolpyruvate (R00200, EC 2.7.1.40). Catalysed by pyruvate kinase: EKO11_1915, EKO11_2099.
* Acetyl phosphate => Acetate. Acetyl phosphate + H2O <=> Acetate + Orthophosphate (R00317, EC 3.6.1.7). Catalysed by acylphosphatase: EKO11_2862.
* Acetyl-CoA + Formate <=> Pyruvate. Acetyl-CoA + Formate <=> CoA + Pyruvate (R00212, EC 2.3.1.54). Catalysed by formate C-acetyltransferase: EKO11_0603, EKO11_2934.
* Acetate <=> Acetyl adenylate. ATP + Acetate <=> Diphosphate + Acetyl adenylate (R00316, EC 6.2.1.1). Catalysed by acetyl-CoA synthetase: EKO11_4251.
* Acetyl adenylate <=> Acetyl-CoA. Acetyl adenylate + CoA <=> AMP + Acetyl-CoA (R00236, EC 6.2.1.1). Catalysed by acetyl-CoA synthetase: EKO11_4251.
* Acetyl-CoA => Acetoacetyl-CoA. 2 Acetyl-CoA <=> CoA + Acetoacetyl-CoA (R00238, EC 2.3.1.9). Catalysed by acetyl-CoA C-acetyltransferase: EKO11_0896.
* Acetyl-CoA => (S)-Malate. (S)-Malate + CoA <=> Acetyl-CoA + H2O + Glyoxylate (R00472, EC 2.3.3.9). Catalysed by malate synthase: EKO11_0745, EKO11_4311.
* (S)-Malate <=> Pyruvate. (S)-Malate + NAD+ <=> Pyruvate + CO2 + NADH + H+ (R00214, EC 1.1.1.38). Catalysed by malate dehydrogenase (oxaloacetate-decarboxylating): EKO11_2341.
* Pyruvate => Acetate. Pyruvate + Ubiquinone + H2O <=> Acetate + Ubiquinol + CO2 (R03145, EC 1.2.5.1). Catalysed by pyruvate dehydrogenase (quinone): EKO11_2965.
* Acetyl-CoA => Malonyl-CoA. ATP + Acetyl-CoA + HCO3- <=> ADP + Orthophosphate + Malonyl-CoA (R00742, EC 6.4.1.2). Catalysed by acetyl-CoA carboxylase, biotin carboxylase subunit: EKO11_0469; acetyl-CoA carboxylase carboxyl transferase subunit alpha: EKO11_3733; acetyl-CoA carboxylase carboxyl transferase subunit beta: EKO11_1449; acetyl-CoA carboxylase biotin carboxyl carrier protein: EKO11_0470.
* Acetyl-CoA => alpha-Isopropylmalate. alpha-Isopropylmalate + CoA <=> Acetyl-CoA + 3-Methyl-2-oxobutanoic acid + H2O (R01213, EC 2.3.3.13). Catalysed by 2-isopropylmalate synthase: EKO11_3839.
* Pyruvate <=> (R)-Lactate. (R)-Lactate + Quinone <=> Pyruvate + Hydroquinone (R11591, EC 1.1.5.12). Catalysed by D-lactate dehydrogenase (quinone): EKO11_1621.
* (R)-Lactate <=> Pyruvate. (R)-Lactate + NAD+ <=> Pyruvate + NADH + H+ (R00704, EC 1.1.1.28). Catalysed by D-lactate dehydrogenase (quinone): EKO11_1621; D-lactate dehydrogenase: EKO11_2433.
* Oxaloacetate <=> Phosphoenolpyruvate. ATP + Oxaloacetate <=> ADP + Phosphoenolpyruvate + CO2 (R00341, EC 4.1.1.49). Catalysed by phosphoenolpyruvate carboxykinase (ATP): EKO11_0342.
* Phosphoenolpyruvate => Pyruvate. Nucleoside triphosphate + Pyruvate <=> NDP + Phosphoenolpyruvate (R02320, EC 2.7.1.40). Catalysed by pyruvate kinase: EKO11_1915, EKO11_2099.
* (S)-Malate <=> Fumarate. (S)-Malate <=> Fumarate + H2O (R01082, EC 4.2.1.2). Catalysed by fumarate hydratase D: EKO11_2100; fumarate hydratase, class I: EKO11_2165, EKO11_4197; fumarate hydratase, class II: EKO11_2166; fumarate hydratase E: EKO11_0797.
* Fumarate => Succinate. Quinone + Succinate <=> Hydroquinone + Fumarate (R02164, EC 1.3.5.1). Catalysed by succinate dehydrogenase flavoprotein subunit: EKO11_4159; succinate dehydrogenase iron-sulfur subunit: EKO11_4160; succinate dehydrogenase subunit C: EKO11_4161; succinate dehydrogenase subunit D: EKO11_4162.
* (S)-Malate <=> Oxaloacetate. (S)-Malate + FAD <=> Oxaloacetate + FADH2 (R01257, EC 1.1.5.4). Catalysed by malate dehydrogenase (quinone): EKO11_1545.
* (S)-Lactate => Pyruvate. (S)-Lactate + 2 Ferricytochrome c <=> Pyruvate + 2 Ferrocytochrome c + 2 H+ (R00196, EC 1.1.2.3). Catalysed by L-lactate dehydrogenase (cytochrome): EKO11_0115.
* Ethanol <=> Acetaldehyde. Ethanol + NADP+ <=> Acetaldehyde + NADPH + H+ (R00746, EC 1.1.1.2). Catalysed by alcohol/geraniol dehydrogenase (NADP+): EKO11_4044; alcohol dehydrogenase (NADP+): EKO11_3515.
* Acetaldehyde <=> Acetyl-CoA. Acetaldehyde + CoA + NAD+ <=> Acetyl-CoA + NADH + H+ (R00228, EC 1.2.1.10). Catalysed by aldehyde dehydrogenase: EKO11_1283; acetaldehyde dehydrogenase / alcohol dehydrogenase: EKO11_2613; acetaldehyde dehydrogenase: EKO11_3491.
* Acetaldehyde <=> Acetate. Acetaldehyde + NADP+ + H2O <=> Acetate + NADPH + H+ (R00711, EC 1.2.1.-). Catalysed by aldehyde dehydrogenase: EKO11_0137.
* Ethanol <=> Acetaldehyde. Ethanol + NAD+ <=> Acetaldehyde + NADH + H+ (R00754, EC 1.1.1.1). Catalysed by S-(hydroxymethyl)glutathione dehydrogenase / alcohol dehydrogenase: EKO11_3486; alcohol dehydrogenase: EKO11_1285; acetaldehyde dehydrogenase / alcohol dehydrogenase: EKO11_2613; alcohol dehydrogenase, propanol-preferring: EKO11_2342; alcohol dehydrogenase: EKO11_0136, EKO11_2928.
* (R)-S-Lactoylglutathione => (R)-Lactate. (R)-S-Lactoylglutathione + H2O <=> Glutathione + (R)-Lactate (R01736, EC 3.1.2.6). Catalysed by hydroxyacylglutathione hydrolase: EKO11_3711, EKO11_2903.
* (R)-Lactaldehyde <=> Methylglyoxal. (R)-Lactaldehyde + NAD+ <=> Methylglyoxal + NADH + H+ (R02527, EC 1.1.1.79). Catalysed by glyoxylate/hydroxypyruvate reductase: EKO11_2800.
* Methylglyoxal => Pyruvate. Methylglyoxal + NAD+ + H2O <=> Pyruvate + NADH + H+ (R00203, EC 1.2.1.22). Catalysed by lactaldehyde dehydrogenase / glycolaldehyde dehydrogenase: EKO11_2403.
* (S)-Lactaldehyde => (S)-Lactate. (S)-Lactaldehyde + NAD+ + H2O <=> (S)-Lactate + NADH + H+ (R01446, EC 1.2.1.22). Catalysed by lactaldehyde dehydrogenase / glycolaldehyde dehydrogenase: EKO11_2403.
* Methylglyoxal => (R)-Lactate. (R)-Lactate <=> Methylglyoxal + H2O (R09796, EC 4.2.1.130). Catalysed by D-lactate dehydratase / protein deglycase: EKO11_1809.
* (R)-S-Lactoylglutathione <=> Methylglyoxal. (R)-S-Lactoylglutathione <=> Glutathione + Methylglyoxal (R02530, EC 4.4.1.5). Catalysed by lactoylglutathione lyase: EKO11_2123.

Other genes on the map
* EKO11_0175: D-isomer specific 2-hydroxyacid dehydrogenase NAD-binding protein [K00090; EC 1.1.1.79, 1.1.1.81, 1.1.1.215]

Modules complete in this genome
* Phosphate acetyltransferase-acetate kinase pathway, acetyl-CoA => acetate (M00579)
* CAM (Crassulacean acid metabolism), dark (M00168)
* Pyruvate oxidation, pyruvate => acetyl-CoA (M00307)
